L-phenylalanine biosynthesis in Massilia forsythiae

Class: Amino-acid biosynthesis. Proteins placed by automatic annotation (unreviewed entries).

Sub-pathway: phenylpyruvate from prephenate
Step 1 of 1: prephenate dehydratase (EC 4.2.1.51); chorismate mutase (EC 5.4.99.5). Genes: pheA (HH212_01295, A0A7Z2ZSA4)
  prephenate + H(+) = 3-phenylpyruvate + CO2 + H2O [RHEA:21648]
  chorismate = prephenate [RHEA:13897]
